L-threonine biosynthesis in Candidatus Aramenus sulfurataquae

Class: Amino-acid biosynthesis. Proteins placed by automatic annotation (unreviewed entries).

Sub-pathway: L-threonine from L-aspartate
Step 1 of 5: aspartate kinase (EC 2.7.2.4). Genes: ASUL_05933 (W7KUV1)
  L-aspartate + ATP = 4-phospho-L-aspartate + ADP [RHEA:23776]
Step 4 of 5: homoserine kinase (EC 2.7.1.39). Genes: thrB (ASUL_02339, W7KKD7)
  L-homoserine + ATP = O-phospho-L-homoserine + ADP + H(+) [RHEA:13985]
Step 5 of 5: threonine synthase (EC 4.2.3.1). Genes: ASUL_05928 (W7KI92)
  O-phospho-L-homoserine + H2O = L-threonine + phosphate [RHEA:10840]

Not placed at a step:
Other members. Genes: ASUL_00530 (W7L8K5)
